L-isoleucine biosynthesis in Elsinoe australis

Class: Amino-acid biosynthesis. Proteins placed by automatic annotation (unreviewed entries).

Sub-pathway: 2-oxobutanoate from L-threonine
Step 1 of 1: threonine ammonia-lyase (EC 4.3.1.19). Genes: B9Z65_411 (A0A2P7ZQG5)
  L-threonine = 2-oxobutanoate + NH4(+) [RHEA:22108]

Sub-pathway: L-isoleucine from 2-oxobutanoate
Step 1 of 4: acetolactate synthase (EC 2.2.1.6). Genes: B9Z65_4889 (A0A2P8A6D9)
  2 pyruvate + H(+) = (2S)-2-acetolactate + CO2 [RHEA:25249]
Step 2 of 4: ketol-acid reductoisomerase (NADP(+)) (EC 1.1.1.86); ketol-acid reductoisomerase [NAD(P)(+)] (EC 1.1.1.383). Genes: B9Z65_4501 (A0A2P7Z2Z6)
  (2R)-2,3-dihydroxy-3-methylbutanoate + NADP(+) = (2S)-2-acetolactate + NADPH + H(+) [RHEA:22068]
  (2R,3R)-2,3-dihydroxy-3-methylpentanoate + NADP(+) = (S)-2-ethyl-2-hydroxy-3-oxobutanoate + NADPH + H(+) [RHEA:13493]
Step 3 of 4: dihydroxy-acid dehydratase (EC 4.2.1.9). Genes: B9Z65_1567 (A0A2P7YGA4), B9Z65_707 (A0A2P8AJD6)
  (2R,3R)-2,3-dihydroxy-3-methylpentanoate = (S)-3-methyl-2-oxopentanoate + H2O [RHEA:27694]
  (2R)-2,3-dihydroxy-3-methylbutanoate = 3-methyl-2-oxobutanoate + H2O [RHEA:24809]

Not placed at a step:
Other members. Genes: B9Z65_8729 (A0A2P7YEM0)
